AMP biosynthesis via salvage pathway in Larkinella punicea

Class: Purine metabolism. Proteins placed by automatic annotation (unreviewed entries).

Sub-pathway: AMP from ADP
Step 1 of 1: adenylate kinase (EC 2.7.4.3). Genes: adk (DUE52_02190, A0A368JVV6)
  AMP + ATP = 2 ADP [RHEA:12973]
